RNA processing > RNA 5'-end capping
Setaria viridis, MapMan bin assignment (PLAZA 5.0)

Identifier: 16.1
Parent bin: RNA processing
Child terms with annotated genes: RNA processing > RNA 5'-end capping > mRNA capping enzyme (1); RNA processing > RNA 5'-end capping > mRNA cap methyltransferase (2); RNA processing > RNA 5'-end capping > CBP80-CBP20 mRNA Cap-Binding complex (CBC) (2)

RNA processing > RNA 5'-end capping > mRNA capping enzyme (1):
- LOC117866810 (uncharacterized LOC117866810)

RNA processing > RNA 5'-end capping > mRNA cap methyltransferase (2):
- LOC117865218 (mRNA cap guanine-N(7) methyltransferase 2)
- LOC117860557 (mRNA cap guanine-N(7) methyltransferase 1)

RNA processing > RNA 5'-end capping > CBP80-CBP20 mRNA Cap-Binding complex (CBC) (2):
LOC117839301, LOC117841745
